Pathway: Ubiquinone and other terpenoid-quinone biosynthesis - Ferrimonas lipolytica
KEGG pathway fes00130
Organism: Ferrimonas lipolytica (Prokaryotes > Bacteria > other Gammaproteobacteria > Ferrimonas)
The steps and any description are KEGG's general ones. This genome's genes are matched to them by orthology.
Class: Metabolism > Metabolism of cofactors and vitamins

Ubiquinone (UQ), also called coenzyme Q, and plastoquinone (PQ) are electron carriers in oxidative phosphorylation and photosynthesis, respectively. The quinoid nucleus of ubiquinone is derived from the shikimate pathway; 4-hydroxybenzoate is directly formed from chorismate in bacteria, while it can be formed from either chorismate or tyrosine in yeast. The following biosynthesis of terpenoid moiety involves reactions of prenylation, decarboxylation, and three hydroxylations alternating with three methylations. The order of these reactions are somewhat different between bacteria and yeast. Phylloquinone (vitamin K1), menaquinone (vitamin K2), and tocopherol (vitamin E) are fat-soluble vitamins. Phylloquinone is a compound present in all photosynthetic plants serving as a cofactor for photosystem I-mediated electron transport. Menaquinone is an obligatory component of the electron-transfer pathway in bacteria.

Menaquinone biosynthesis, chorismate (+ polyprenyl-PP) => menaquinol (module M00116, complete in this genome):
1) Chorismate <=> Isochorismate (R01717, EC 5.4.4.2). Catalysed by menaquinone-specific isochorismate synthase: HER31_15490.
2) Isochorismate => 2-Succinyl-5-enolpyruvyl-6-hydroxy-3-cyclohexene-1-carboxylate. Isochorismate + 2-Oxoglutarate <=> 2-Succinyl-5-enolpyruvyl-6-hydroxy-3-cyclohexene-1-carboxylate + CO2 (R08165, EC 2.2.1.9). Catalysed by 2-succinyl-5-enolpyruvyl-6-hydroxy-3-cyclohexene-1-carboxylate synthase: HER31_15495.
3) 2-Succinyl-5-enolpyruvyl-6-hydroxy-3-cyclohexene-1-carboxylate => (1R,6R)-6-Hydroxy-2-succinylcyclohexa-2,4-diene-1-carboxylate. 2-Succinyl-5-enolpyruvyl-6-hydroxy-3-cyclohexene-1-carboxylate <=> (1R,6R)-6-Hydroxy-2-succinylcyclohexa-2,4-diene-1-carboxylate + Pyruvate (R08166, EC 4.2.99.20). Catalysed by 2-succinyl-6-hydroxy-2,4-cyclohexadiene-1-carboxylate synthase: menH (HER31_15500).
4) (1R,6R)-6-Hydroxy-2-succinylcyclohexa-2,4-diene-1-carboxylate => 2-Succinylbenzoate. 2-Succinylbenzoate + H2O <=> (1R,6R)-6-Hydroxy-2-succinylcyclohexa-2,4-diene-1-carboxylate (R04031, EC 4.2.1.113). Catalysed by o-succinylbenzoate synthase: menC (HER31_15510).
5) 2-Succinylbenzoate => 2-Succinylbenzoyl-CoA. ATP + 2-Succinylbenzoate + CoA <=> AMP + Diphosphate + 2-Succinylbenzoyl-CoA (R04030, EC 6.2.1.26). Catalysed by o-succinylbenzoate---CoA ligase: menE (HER31_15515).
6) 2-Succinylbenzoyl-CoA <=> 1,4-Dihydroxy-2-naphthoyl-CoA. 2-Succinylbenzoyl-CoA <=> 1,4-Dihydroxy-2-naphthoyl-CoA + H2O (R07263, EC 4.1.3.36). Catalysed by naphthoate synthase: HER31_00345.
7) 1,4-Dihydroxy-2-naphthoyl-CoA => 1,4-Dihydroxy-2-naphthoate. 1,4-Dihydroxy-2-naphthoyl-CoA + H2O <=> 1,4-Dihydroxy-2-naphthoate + CoA (R07262, EC 3.1.2.28). Catalysed by 1,4-dihydroxy-2-naphthoyl-CoA hydrolase: HER31_00585.
8) 1,4-Dihydroxy-2-naphthoate + all-trans-Polyprenyl diphosphate => Demethylmenaquinol. all-trans-Polyprenyl diphosphate + 1,4-Dihydroxy-2-naphthoate <=> Demethylmenaquinol + Diphosphate + CO2 (R10757, EC 2.5.1.74). Catalysed by 1,4-dihydroxy-2-naphthoate polyprenyltransferase: HER31_01210.
9) Demethylmenaquinol => Menaquinol. Demethylmenaquinol + S-Adenosyl-L-methionine <=> Menaquinol + S-Adenosyl-L-homocysteine (R09736, EC 2.1.1.163). Catalysed by demethylmenaquinone methyltransferase / 2-methoxy-6-polyprenyl-1,4-benzoquinol methylase: ubiE (HER31_14385).

Ubiquinone biosynthesis, prokaryotes, chorismate (+ polyprenyl-PP) => ubiquinol (module M00117, complete in this genome):
1) Chorismate <=> 4-Hydroxybenzoate. 4-Hydroxybenzoate + Pyruvate <=> Chorismate (R01302, EC 4.1.3.40). Catalysed by chorismate lyase: HER31_16550.
2) 4-Hydroxybenzoate + all-trans-Polyprenyl diphosphate => 4-Hydroxy-3-polyprenylbenzoate. all-trans-Polyprenyl diphosphate + 4-Hydroxybenzoate <=> 4-Hydroxy-3-polyprenylbenzoate + Diphosphate (R05000, EC 2.5.1.39). Catalysed by 4-hydroxybenzoate polyprenyltransferase: ubiA (HER31_14500).
3) 4-Hydroxy-3-polyprenylbenzoate => 2-Polyprenylphenol. 2-Polyprenylphenol + CO2 <=> 4-Hydroxy-3-polyprenylbenzoate (R04985, EC 4.1.1.98). Catalysed by 4-hydroxy-3-polyprenylbenzoate decarboxylase: ubiD (HER31_14485); flavin prenyltransferase: HER31_00045.
4) 2-Polyprenylphenol => 2-Polyprenyl-6-hydroxyphenol. 2-Polyprenylphenol + NADPH + H+ + Oxygen <=> 2-Polyprenyl-6-hydroxyphenol + NADP+ + H2O (R08768, EC 1.14.13.240). Catalysed by 2-polyprenylphenol 6-hydroxylase: HER31_12625.
5) 2-Polyprenyl-6-hydroxyphenol => 2-Polyprenyl-6-methoxyphenol. 2-Polyprenyl-6-hydroxyphenol + S-Adenosyl-L-methionine <=> 2-Polyprenyl-6-methoxyphenol + S-Adenosyl-L-homocysteine (R08769, EC 2.1.1.222). Catalysed by 2-polyprenyl-6-hydroxyphenyl methylase / 3-demethylubiquinone-9 3-methyltransferase: ubiG (HER31_06885).
6) 2-Polyprenyl-6-methoxyphenol => 2-Methoxy-6-all-trans-polyprenyl-1,4-benzoquinol. 2-Polyprenyl-6-methoxyphenol + Oxygen <=> 2-Methoxy-6-all-trans-polyprenyl-1,4-benzoquinol + H2O (R12658, EC 1.14.13.-). Catalysed by 2-octaprenyl-6-methoxyphenol hydroxylase: ubiH (HER31_12630).
7) 2-Methoxy-6-all-trans-polyprenyl-1,4-benzoquinol => 5-Methoxy-2-methyl-3-(all-trans-polyprenyl)benzene-1,4-diol. S-Adenosyl-L-methionine + 2-Methoxy-6-all-trans-polyprenyl-1,4-benzoquinol <=> S-Adenosyl-L-homocysteine + 5-Methoxy-2-methyl-3-(all-trans-polyprenyl)benzene-1,4-diol (R09737, EC 2.1.1.201). Catalysed by demethylmenaquinone methyltransferase / 2-methoxy-6-polyprenyl-1,4-benzoquinol methylase: ubiE.
8) 5-Methoxy-2-methyl-3-(all-trans-polyprenyl)benzene-1,4-diol => 3-Demethylubiquinol. 5-Methoxy-2-methyl-3-(all-trans-polyprenyl)benzene-1,4-diol + Reduced acceptor + Oxygen <=> 3-Demethylubiquinol + Acceptor + H2O (R12067, EC 1.14.99.60). Catalysed by 3-demethoxyubiquinol 3-hydroxylase: ubiF (HER31_03135).
9) 3-Demethylubiquinol => Ubiquinol. S-Adenosyl-L-methionine + 3-Demethylubiquinol <=> S-Adenosyl-L-homocysteine + Ubiquinol (R12657, EC 2.1.1.64). Catalysed by 2-polyprenyl-6-hydroxyphenyl methylase / 3-demethylubiquinone-9 3-methyltransferase: ubiG.

Ubiquinone biosynthesis, O2-independent, prokaryotes, chorismate (+ polyprenyl-PP) => ubiquinol (module M00989, complete in this genome):
1) Chorismate <=> 4-Hydroxybenzoate. Reaction R01302 (HER31_16550), as in step 1 of module M00117.
2) 4-Hydroxybenzoate + all-trans-Polyprenyl diphosphate => 4-Hydroxy-3-polyprenylbenzoate. Reaction R05000 (ubiA), as in step 2 of module M00117.
3) 4-Hydroxy-3-polyprenylbenzoate => 2-Polyprenylphenol. Reaction R04985 (ubiD, HER31_00045), as in step 3 of module M00117.
4) 2-Polyprenylphenol => 2-Polyprenyl-6-hydroxyphenol. 2-Polyprenylphenol + Prephenate + Acceptor <=> 2-Polyprenyl-6-hydroxyphenol + Phenylpyruvate + CO2 + Reduced acceptor (R13439, EC 1.97.1.15). Catalysed by 2-(all-trans-polyprenyl)phenol 6-hydroxylase (prephenate) UbiU: HER31_11290; 2-(all-trans-polyprenyl)phenol 6-hydroxylase (prephenate) UbiV: HER31_11295.
5) 2-Polyprenyl-6-hydroxyphenol => 2-Polyprenyl-6-methoxyphenol. Reaction R08769 (ubiG), as in step 5 of module M00117.
6) 2-Polyprenyl-6-methoxyphenol => 2-Methoxy-6-all-trans-polyprenyl-1,4-benzoquinol. 2-Polyprenyl-6-methoxyphenol + Prephenate + Acceptor <=> 2-Methoxy-6-all-trans-polyprenyl-1,4-benzoquinol + Phenylpyruvate + CO2 + Reduced acceptor (R13440, EC 1.97.1.15). Catalysed by 2-(all-trans-polyprenyl)phenol 6-hydroxylase (prephenate) UbiU: HER31_11290; 2-(all-trans-polyprenyl)phenol 6-hydroxylase (prephenate) UbiV: HER31_11295.
7) 2-Methoxy-6-all-trans-polyprenyl-1,4-benzoquinol => 5-Methoxy-2-methyl-3-(all-trans-polyprenyl)benzene-1,4-diol. Reaction R09737 (ubiE), as in step 7 of module M00117.
8) 5-Methoxy-2-methyl-3-(all-trans-polyprenyl)benzene-1,4-diol => 3-Demethylubiquinol. 5-Methoxy-2-methyl-3-(all-trans-polyprenyl)benzene-1,4-diol + Prephenate + Acceptor <=> 3-Demethylubiquinol + Phenylpyruvate + CO2 + Reduced acceptor (R13441, EC 1.97.1.15). Catalysed by 2-(all-trans-polyprenyl)phenol 6-hydroxylase (prephenate) UbiU: HER31_11290; 2-(all-trans-polyprenyl)phenol 6-hydroxylase (prephenate) UbiV: HER31_11295.
9) 3-Demethylubiquinol => Ubiquinol. Reaction R12657 (ubiG), as in step 9 of module M00117.

Further reactions:
  Phylloquinone => Phylloquinol. Phylloquinone + NADH + H+ <=> Phylloquinol + NAD+ (R03816, EC 1.6.5.2). Catalysed by NAD(P)H dehydrogenase (quinone): HER31_15315.
  Links 2-Polyprenyl-3-methyl-6-methoxy-1,4-benzoquinone and 2-Polyprenyl-3-methyl-5-hydroxy-6-methoxy-1,4-benzoquinone. 2-Polyprenyl-3-methyl-6-methoxy-1,4-benzoquinone + Reduced acceptor + Oxygen <=> 2-Polyprenyl-3-methyl-5-hydroxy-6-methoxy-1,4-benzoquinone + Acceptor + H2O (R08775, EC 1.14.13.-). Catalysed by 3-demethoxyubiquinol 3-hydroxylase: ubiF.
  Menaquinone => Menaquinol. Menaquinone + H+ + NADH <=> Menaquinol + NAD+ (R02964, EC 1.6.5.2). Catalysed by NAD(P)H dehydrogenase (quinone): HER31_15315.
  3-(4-Hydroxyphenyl)pyruvate => Homogentisate. 3-(4-Hydroxyphenyl)pyruvate + Oxygen <=> Homogentisate + CO2 (R02521, EC 1.13.11.27). Catalysed by 4-hydroxyphenylpyruvate dioxygenase: hppD (HER31_02320).
  2-Polyprenyl-6-methoxyphenol + Oxygen <=> 2-Polyprenyl-6-methoxy-1,4-benzoquinone + H2O (R08773, EC 1.14.13.-). Catalysed by 2-octaprenyl-6-methoxyphenol hydroxylase: ubiH.
  2-Polyprenyl-6-methoxy-1,4-benzoquinone + S-Adenosyl-L-methionine <=> 2-Polyprenyl-3-methyl-6-methoxy-1,4-benzoquinone + S-Adenosyl-L-homocysteine (R08774). Catalysed by demethylmenaquinone methyltransferase / 2-methoxy-6-polyprenyl-1,4-benzoquinol methylase: ubiE.

Other genes on the map:
  HER31_11285: SCP2 sterol-binding domain-containing protein [K24843]

Modules complete in this genome:
  Menaquinone biosynthesis, chorismate (+ polyprenyl-PP) => menaquinol (M00116)
  Ubiquinone biosynthesis, prokaryotes, chorismate (+ polyprenyl-PP) => ubiquinol (M00117)
  Ubiquinone biosynthesis, O2-independent, prokaryotes, chorismate (+ polyprenyl-PP) => ubiquinol (M00989)
